# RNA processing > RNA surveillance > mRNA deadenylation-dependent decay > mRNA deadenylation > CCR4-NOT complex > deadenylase component CCR4

Organism: Digitaria exilis
Source: MapMan bin assignment (PLAZA 5.0)

Genes assigned to this bin (4):
Dexi9A01G0023630 Dexi9A01G0046090 Dexi9B01G0023080 Dexi9B01G0045390

Identifier: 16.4.2.1.2.1
Parent bin: RNA processing > RNA surveillance > mRNA deadenylation-dependent decay > mRNA deadenylation > CCR4-NOT complex
